Pentose phosphate pathway in Rhodobacter aestuarii DSM 19945
Subsystem of EMBL GEMs Rhodobacter aestuarii DSM 19945, a genome-scale metabolic model of Rhodobacter aestuarii DSM 19945. It holds 13 reactions and 15 genes.
The model file names no subsystems; reactions are grouped by the subsystem or pathway that their identifiers have in BiGG, VMH, KEGG or MetaCyc, so a group may be only a fragment of its pathway.

1. Sedoheptulose 1,7-bisphosphate D-glyceraldehyde-3-phosphate-lyase (FBA3), EC 4.1.2.13
   Sedoheptulose 1,7-bisphosphate <-> Dihydroxyacetone phosphate + D-Erythrose 4-phosphate  (cytosol)
   Genes: WP_076483500.1 or WP_076485652.1

2. Transaldolase (TALA), EC 2.2.1.2
   Glyceraldehyde 3-phosphate + Sedoheptulose 7-phosphate <-> D-Erythrose 4-phosphate + D-Fructose 6-phosphate  (cytosol)
   Genes: WP_076486171.1

3. Transketolase (TKT2), EC 2.2.1.1
   D-Erythrose 4-phosphate + D-Xylulose 5-phosphate <-> D-Fructose 6-phosphate + Glyceraldehyde 3-phosphate  (cytosol)
   Genes: WP_076483502.1 or (WP_076485777.1 and WP_076485778.1)

4. Transketolase (TKT1), EC 2.2.1.1
   Alpha-D-Ribose 5-phosphate + D-Xylulose 5-phosphate <-> Glyceraldehyde 3-phosphate + Sedoheptulose 7-phosphate  (cytosol)
   Genes: WP_076483502.1 or (WP_076485777.1 and WP_076485778.1)

5. Glucose 6-phosphate dehydrogenase (G6PDH2r), EC 1.1.1.49
   D-Glucose 6-phosphate + Nicotinamide adenine dinucleotide phosphate <-> 6-phospho-D-glucono-1,5-lactone + H+ + Nicotinamide adenine dinucleotide phosphate - reduced  (cytosol)
   Genes: WP_076484933.1

6. 6-phosphogluconolactonase (PGL), EC 3.1.1.31
   6-phospho-D-glucono-1,5-lactone + H2O -> 6-Phospho-D-gluconate + H+  (cytosol)
   Genes: WP_076484932.1

7. 6-phosphogluconate dehydratase (EDD), EC 4.2.1.12
   6-Phospho-D-gluconate -> 2-Dehydro-3-deoxy-D-gluconate 6-phosphate + H2O  (cytosol)
   Genes: WP_076484937.1

8. 2-dehydro-3-deoxy-phosphogluconate aldolase (EDA), EC 4.1.2.55
   2-Dehydro-3-deoxy-D-gluconate 6-phosphate -> Glyceraldehyde 3-phosphate + Pyruvate  (cytosol)
   Genes: WP_076484938.1

9. Phosphogluconate dehydrogenase (GND), EC 1.1.1.44
   6-Phospho-D-gluconate + Nicotinamide adenine dinucleotide phosphate -> CO2 + Nicotinamide adenine dinucleotide phosphate - reduced + D-Ribulose 5-phosphate  (cytosol)
   Genes: WP_076485896.1

10. Ribulose 5-phosphate 3-epimerase (RPE), EC 5.1.3.1
   D-Ribulose 5-phosphate <-> D-Xylulose 5-phosphate  (cytosol)
   Genes: WP_076483498.1 or WP_076485529.1

11. Ribose-5-phosphate isomerase (RPI), EC 5.3.1.6
   Alpha-D-Ribose 5-phosphate <-> D-Ribulose 5-phosphate  (cytosol)
   Genes: WP_076485394.1

12. Glucose 6 phosphate isomerase (G6PI), EC 5.3.1.9
   D-Glucose 6-phosphate <-> Beta D glucose 6 phosphate  (cytosol)
   Genes: WP_076484931.1

13. Beta-D-Glucose-6-phosphate NADP+ 1-oxoreductase (G6PBDH), EC 1.1.1.49
   Nicotinamide adenine dinucleotide phosphate + Beta D glucose 6 phosphate -> 6-phospho-D-glucono-1,5-lactone + H+ + Nicotinamide adenine dinucleotide phosphate - reduced  (cytosol)
   Genes: WP_076484933.1

Genes: WP_076484938.1, WP_076484937.1, WP_076483500.1, WP_076485652.1, WP_076484933.1, WP_076484931.1, WP_076485896.1, WP_076484932.1, WP_076483498.1, WP_076485529.1, WP_076485394.1, WP_076486171.1, WP_076483502.1, WP_076485777.1, WP_076485778.1